One subsystem of EMBL GEMs Methylosarcina fibrata AML C10, a genome-scale metabolic model of Methylosarcina fibrata AML C10: 90 reactions and 28 genes.
The model file names no subsystems; reactions are grouped by the subsystem or pathway that their identifiers have in BiGG, VMH, KEGG or MetaCyc, so a group may be only a fragment of its pathway.

- 1,2-Diacyl-sn-glycerol (ditetradec-7-enoyl, n-C14:1) [periplasm] => 1,2-Diacyl-sn-glycerol (ditetradec-7-enoyl, n-C14:1) [cytosol]. 1,2 diacylglycerol transport via flipping (periplasm to cytoplasm, n-C14:1), no gene assigned.
- 2-dodecanoyl-sn-glycerol 3-phosphate [periplasm] => 2-dodecanoyl-sn-glycerol 3-phosphate [cytosol]. 2-Acyl-sn-glycero-3-phosphatidate (n-C12:0) transporter via facilitated diffusion (periplasm), encoded by WP_020562233.1 or WP_026223267.1.
- 2-tetradecanoyl-sn-glycerol 3-phosphate [periplasm] => 2-tetradecanoyl-sn-glycerol 3-phosphate [cytosol]. 2-Acyl-sn-glycero-3-phosphatidate (n-C14:0) transporter via facilitated diffusion (periplasm), encoded by WP_020562233.1 or WP_026223267.1.
- 2-hexadecanoyl-sn-glycerol 3-phosphate [periplasm] => 2-hexadecanoyl-sn-glycerol 3-phosphate [cytosol]. 2-Acyl-sn-glycero-3-phosphatidate (n-C16:0) transporter via facilitated diffusion (periplasm), encoded by WP_020562233.1 or WP_026223267.1.
- 2-hexadec-9-enoyl-sn-glycerol 3-phosphate [periplasm] => 2-hexadec-9-enoyl-sn-glycerol 3-phosphate [cytosol]. 2-Acyl-sn-glycero-3-phosphatidate (n-C16:1) transporter via facilitated diffusion (periplasm), encoded by WP_020562233.1 or WP_026223267.1.
- 2-octadecanoyl-sn-glycerol 3-phosphate [periplasm] => 2-octadecanoyl-sn-glycerol 3-phosphate [cytosol]. 2-Acyl-sn-glycero-3-phosphatidate (n-C18:0) transporter via facilitated diffusion (periplasm), encoded by WP_020562233.1 or WP_026223267.1.
- 2-octadec-11-enoyl-sn-glycerol 3-phosphate [periplasm] => 2-octadec-11-enoyl-sn-glycerol 3-phosphate [cytosol]. 2-Acyl-sn-glycero-3-phosphatidate (n-C18:1) transporter via facilitated diffusion (periplasm), encoded by WP_020562233.1 or WP_026223267.1.
- 2-Acyl-sn-glycero-3-phosphoethanolamine (n-C12:0) [periplasm] => 2-Acyl-sn-glycero-3-phosphoethanolamine (n-C12:0) [cytosol]. 2-Acyl-sn-glycero-3-phosphoethanolamine (n-C12:0) transporter via facilitated diffusion (periplasm), encoded by WP_020562233.1 or WP_026223267.1.
- 2-Acyl-sn-glycero-3-phosphoethanolamine (n-C14:0) [periplasm] => 2-Acyl-sn-glycero-3-phosphoethanolamine (n-C14:0) [cytosol]. 2-Acyl-sn-glycero-3-phosphoethanolamine (n-C14:0) transporter via facilitated diffusion (periplasm), encoded by WP_020562233.1 or WP_026223267.1.
- 2-Acyl-sn-glycero-3-phosphoethanolamine (n-C14:1) [periplasm] => 2-Acyl-sn-glycero-3-phosphoethanolamine (n-C14:1) [cytosol]. 2-Acyl-sn-glycero-3-phosphoethanolamine (n-C14:1) transporter via facilitated diffusion (periplasm), encoded by WP_020562233.1 or WP_026223267.1.
- 2-Acyl-sn-glycero-3-phosphoethanolamine (n-C16:0) [periplasm] => 2-Acyl-sn-glycero-3-phosphoethanolamine (n-C16:0) [cytosol]. 2-Acyl-sn-glycero-3-phosphoethanolamine (n-C16:0) transporter via facilitated diffusion (periplasm), encoded by WP_020562233.1 or WP_026223267.1.
- 2-Acyl-sn-glycero-3-phosphoethanolamine (n-C16:1) [periplasm] => 2-Acyl-sn-glycero-3-phosphoethanolamine (n-C16:1) [cytosol]. 2-Acyl-sn-glycero-3-phosphoethanolamine (n-C16:1) transporter via facilitated diffusion (periplasm), encoded by WP_020562233.1 or WP_026223267.1.
- 2-Acyl-sn-glycero-3-phosphoethanolamine (n-C18:0) [periplasm] => 2-Acyl-sn-glycero-3-phosphoethanolamine (n-C18:0) [cytosol]. 2-Acyl-sn-glycero-3-phosphoethanolamine (n-C18:0) transporter via facilitated diffusion (periplasm), encoded by WP_020562233.1 or WP_026223267.1.
- 2-Acyl-sn-glycero-3-phosphoethanolamine (n-C18:1) [periplasm] => 2-Acyl-sn-glycero-3-phosphoethanolamine (n-C18:1) [cytosol]. 2-Acyl-sn-glycero-3-phosphoethanolamine (n-C18:1) transporter via facilitated diffusion (periplasm), encoded by WP_020562233.1 or WP_026223267.1.
- 2-Acyl-sn-glycero-3-phosphoglycerol (n-C12:0) [periplasm] => 2-Acyl-sn-glycero-3-phosphoglycerol (n-C12:0) [cytosol]. 2-Acyl-sn-glycero-3-phosphoglycerol (n-C12:0) transporter via facilitated diffusion (periplasm), encoded by WP_020562233.1 or WP_026223267.1.
- 2-Acyl-sn-glycero-3-phosphoglycerol (n-C14:0) [periplasm] => 2-Acyl-sn-glycero-3-phosphoglycerol (n-C14:0) [cytosol]. 2-Acyl-sn-glycero-3-phosphoglycerol (n-C14:0) transporter via facilitated diffusion (periplasm), encoded by WP_020562233.1 or WP_026223267.1.
- 2-Acyl-sn-glycero-3-phosphoglycerol (n-C14:1) [periplasm] => 2-Acyl-sn-glycero-3-phosphoglycerol (n-C14:1) [cytosol]. 2-Acyl-sn-glycero-3-phosphoglycerol (n-C14:1) transporter via facilitated diffusion (periplasm), encoded by WP_020562233.1 or WP_026223267.1.
- 2-Acyl-sn-glycero-3-phosphoglycerol (n-C16:0) [periplasm] => 2-Acyl-sn-glycero-3-phosphoglycerol (n-C16:0) [cytosol]. 2-Acyl-sn-glycero-3-phosphoglycerol (n-C16:0) transporter via facilitated diffusion (periplasm), encoded by WP_020562233.1 or WP_026223267.1.
- 2-Acyl-sn-glycero-3-phosphoglycerol (n-C16:1) [periplasm] => 2-Acyl-sn-glycero-3-phosphoglycerol (n-C16:1) [cytosol]. 2-Acyl-sn-glycero-3-phosphoglycerol (n-C16:1) transporter via facilitated diffusion (periplasm), encoded by WP_020562233.1 or WP_026223267.1.
- 2-Acyl-sn-glycero-3-phosphoglycerol (n-C18:0) [periplasm] => 2-Acyl-sn-glycero-3-phosphoglycerol (n-C18:0) [cytosol]. 2-Acyl-sn-glycero-3-phosphoglycerol (n-C18:0) transporter via facilitated diffusion (periplasm), encoded by WP_020562233.1 or WP_026223267.1.
- 2-Acyl-sn-glycero-3-phosphoglycerol (n-C18:1) [periplasm] => 2-Acyl-sn-glycero-3-phosphoglycerol (n-C18:1) [cytosol]. 2-Acyl-sn-glycero-3-phosphoglycerol (n-C18:1) transporter via facilitated diffusion (periplasm), encoded by WP_020562233.1 or WP_026223267.1.
- H+ [periplasm] + 3,4-Dihydroxybenzoate [periplasm] <=> H+ [cytosol] + 3,4-Dihydroxybenzoate [cytosol]. 3,4DHBZ1t LPAREN pp RPAREN, encoded by WP_020562492.1.
- H+ [periplasm] + 4-Hydroxyphenylacetate [periplasm] => H+ [cytosol] + 4-Hydroxyphenylacetate [cytosol]. 4 hydroxyphenylacetate transport in via proton symport periplasm, encoded by WP_020564811.1.
- ATP [cytosol] + H2O [cytosol] + D-Alanyl-D-alanine [periplasm] => ADP [cytosol] + D-Alanyl-D-alanine [cytosol] + H+ [cytosol] + Phosphate [cytosol]. D-alanyl-D-alanine (DalaDala) transport via ABC system (periplasm), no gene assigned.
- Agmatine [cytosol] + L-Arginine [periplasm] <=> L-Arginine [cytosol] + Agmatine [periplasm]. Arginine/agmatine antiport (periplasm), no gene assigned.
- Arsenite [cytosol] + Sodium [periplasm] => Sodium [cytosol] + Arsenite [periplasm]. Arsenite transporter via sodium antiport (periplasm), encoded by WP_020562285.1.
- ATP [cytosol] + H2O [cytosol] + Calcium [periplasm] => ADP [cytosol] + Calcium [cytosol] + H+ [cytosol] + Phosphate [cytosol]. Calcium transport via ABC system (periplasm) (EC 3.6.3.8), encoded by WP_020563412.1.
- CO2 [periplasm] <=> CO2 [cytosol]. CO2 transporter via diffusion (periplasm), spontaneous (no gene).
- D-Alanine [periplasm] + H+ [periplasm] => D-Alanine [cytosol] + H+ [cytosol]. D-alanine transport in via proton symport (periplasm), no gene assigned.
- Ethanol [periplasm] <=> Ethanol [cytosol]. Ethanol reversible transport via diffusion (periplasm), spontaneous (no gene).
- GTP [cytosol] + H2O [cytosol] + Fe2+ [periplasm] => Fe2+ [cytosol] + GDP [cytosol] + H+ [cytosol] + Phosphate [cytosol]. Iron (II) transport via ABC system (GTP) (periplasm), encoded by WP_020565086.1.
- GTP [cytosol] + H2O [cytosol] + Fe3+ [periplasm] => Fe3+ [cytosol] + GDP [cytosol] + H+ [cytosol] + Phosphate [cytosol]. Iron (III) transport via ABC system (GTP) (periplasm), encoded by WP_020565086.1.
- Enterochelin [cytosol] + H+ [periplasm] => H+ [cytosol] + Enterochelin [periplasm]. Enterochelin transport (secretion), encoded by WP_083918269.1.
- ATP [cytosol] + H2O [cytosol] + Glycerophosphoglycerol [periplasm] => ADP [cytosol] + Glycerophosphoglycerol [cytosol] + H+ [cytosol] + Phosphate [cytosol]. Sn-glycerol-3-phosphoglycerol transport via ABC system (periplasm), no gene assigned.
- Glycerol [cytosol] <=> Glycerol [periplasm]. Glycerol transport via channel (periplasm), spontaneous (no gene).
- ATP [cytosol] + Reduced glutathione [cytosol] + H2O [cytosol] => ADP [cytosol] + H+ [cytosol] + Phosphate [cytosol] + Reduced glutathione [periplasm]. Glutathione export via ABC system (cytoplasm to periplasm), encoded by WP_020564425.1.
- H2O [periplasm] <=> H2O [cytosol]. H2O transport via diffusion (periplasm), encoded by WP_020562303.1 (can also be spontaneous).
- H2 [periplasm] <=> H2 [cytosol]. Hydrogen transport diffusion (periplasm), spontaneous (no gene).
- ATP [cytosol] + H2O [cytosol] + KDO(2)-lipid IV(A) [cytosol] => ADP [cytosol] + H+ [cytosol] + Phosphate [cytosol] + KDO(2)-lipid IV(A) [periplasm]. KDO(2)-lipid IV A transport via ABC system (periplasm), encoded by WP_020562210.1.
- Methanol [periplasm] <=> Methanol [cytosol]. Methanol reversible transport via diffusion (periplasm), spontaneous (no gene).
- Formate [cytosol] + Oxalate [periplasm] <=> Oxalate [cytosol] + Formate [periplasm]. Oxalate:Formate antiporter (periplasm), no gene assigned.
- ATP [cytosol] + H2O [cytosol] + 1,2-didodecanoyl-sn-glycerol 3-phosphate [cytosol] => ADP [cytosol] + H+ [cytosol] + Phosphate [cytosol] + 1,2-didodecanoyl-sn-glycerol 3-phosphate [periplasm]. Phosphatidate transport via ABC system (n-C12:0, periplasm), encoded by WP_020562210.1.
- ATP [cytosol] + H2O [cytosol] + 1,2-ditetradecanoyl-sn-glycerol 3-phosphate [cytosol] => ADP [cytosol] + H+ [cytosol] + Phosphate [cytosol] + 1,2-ditetradecanoyl-sn-glycerol 3-phosphate [periplasm]. Phosphatidate transport via ABC system (n-C14:0, periplasm), encoded by WP_020562210.1.
- ATP [cytosol] + H2O [cytosol] + 1,2-ditetradec-7-enoyl-sn-glycerol 3-phosphate [cytosol] => ADP [cytosol] + H+ [cytosol] + Phosphate [cytosol] + 1,2-ditetradec-7-enoyl-sn-glycerol 3-phosphate [periplasm]. Phosphatidate transport via ABC system (n-C14:1, periplasm), encoded by WP_020562210.1.
- ATP [cytosol] + H2O [cytosol] + 1,2-dihexadecanoyl-sn-glycerol 3-phosphate [cytosol] => ADP [cytosol] + H+ [cytosol] + Phosphate [cytosol] + 1,2-dihexadecanoyl-sn-glycerol 3-phosphate [periplasm]. Phosphatidate transport via ABC system (n-C16:0, periplasm), encoded by WP_020562210.1.
- ATP [cytosol] + H2O [cytosol] + 1,2-dihexadec-9-enoyl-sn-glycerol 3-phosphate [cytosol] => ADP [cytosol] + H+ [cytosol] + Phosphate [cytosol] + 1,2-dihexadec-9-enoyl-sn-glycerol 3-phosphate [periplasm]. Phosphatidate transport via ABC system (n-C16:1, periplasm), encoded by WP_020562210.1.
- ATP [cytosol] + H2O [cytosol] + 1,2-dioctadecanoyl-sn-glycerol 3-phosphate [cytosol] => ADP [cytosol] + H+ [cytosol] + Phosphate [cytosol] + 1,2-dioctadecanoyl-sn-glycerol 3-phosphate [periplasm]. Phosphatidate transport via ABC system (n-C18:0, periplasm), encoded by WP_020562210.1.
- ATP [cytosol] + H2O [cytosol] + 1,2-dioctadec-11-enoyl-sn-glycerol 3-phosphate [cytosol] => ADP [cytosol] + H+ [cytosol] + Phosphate [cytosol] + 1,2-dioctadec-11-enoyl-sn-glycerol 3-phosphate [periplasm]. Phosphatidate transport via ABC system (n-C18:1, periplasm), encoded by WP_020562210.1.
- ATP [cytosol] + H2O [cytosol] + Phosphatidylethanolamine (didodecanoyl, n-C12:0) [cytosol] => ADP [cytosol] + H+ [cytosol] + Phosphate [cytosol] + Phosphatidylethanolamine (didodecanoyl, n-C12:0) [periplasm]. Phosphatidylethanolamine transport via ABC system (n-C12:0, periplasm), encoded by WP_020562210.1 or WP_020563433.1.
- ATP [cytosol] + H2O [cytosol] + Phosphatidylethanolamine (ditetradecanoyl, n-C14:0) [cytosol] => ADP [cytosol] + H+ [cytosol] + Phosphate [cytosol] + Phosphatidylethanolamine (ditetradecanoyl, n-C14:0) [periplasm]. Phosphatidylethanolamine transport via ABC system (n-C14:0, periplasm), encoded by WP_020562210.1.
- ATP [cytosol] + H2O [cytosol] + Phosphatidylethanolamine (ditetradec-7-enoyl, n-C14:1) [cytosol] => ADP [cytosol] + H+ [cytosol] + Phosphate [cytosol] + Phosphatidylethanolamine (ditetradec-7-enoyl, n-C14:1) [periplasm]. Phosphatidylethanolamine transport via ABC system (n-C14:1, periplasm), encoded by WP_020562210.1.
- ATP [cytosol] + H2O [cytosol] + Phosphatidylethanolamine (dihexadecanoyl, n-C16:0) [cytosol] => ADP [cytosol] + H+ [cytosol] + Phosphate [cytosol] + Phosphatidylethanolamine (dihexadecanoyl, n-C16:0) [periplasm]. Phosphatidylethanolamine transport via ABC system (n-C16:0, periplasm), encoded by WP_020562210.1 or WP_020563433.1.
- ATP [cytosol] + H2O [cytosol] + Phosphatidylethanolamine (dihexadec-9enoyl, n-C16:1) [cytosol] => ADP [cytosol] + H+ [cytosol] + Phosphate [cytosol] + Phosphatidylethanolamine (dihexadec-9enoyl, n-C16:1) [periplasm]. Phosphatidylethanolamine transport via ABC system (n-C16:1, periplasm), encoded by WP_020562210.1 or WP_020563433.1.
- ATP [cytosol] + H2O [cytosol] + Phosphatidylethanolamine (dioctadecanoyl, n-C18:0) [cytosol] => ADP [cytosol] + H+ [cytosol] + Phosphate [cytosol] + Phosphatidylethanolamine (dioctadecanoyl, n-C18:0) [periplasm]. Phosphatidylethanolamine transport via ABC system (n-C18:0, periplasm), encoded by WP_020562210.1 or WP_020563433.1.
- ATP [cytosol] + H2O [cytosol] + Phosphatidylethanolamine (dioctadec-11-enoyl, n-C18:1) [cytosol] => ADP [cytosol] + H+ [cytosol] + Phosphate [cytosol] + Phosphatidylethanolamine (dioctadec-11-enoyl, n-C18:1) [periplasm]. Phosphatidylethanolamine transport via ABC system (n-C18:1, periplasm), encoded by WP_020562210.1 or WP_020563433.1.
- ATP [cytosol] + H2O [cytosol] + Phosphatidylglycerol (didodecanoyl, n-C12:0) [cytosol] => ADP [cytosol] + H+ [cytosol] + Phosphate [cytosol] + Phosphatidylglycerol (didodecanoyl, n-C12:0) [periplasm]. Phosphatidylglycerol transport via ABC system (n-C12:0, periplasm), encoded by WP_020562210.1.
- ATP [cytosol] + H2O [cytosol] + Phosphatidylglycerol (ditetradecanoyl, n-C14:0) [cytosol] => ADP [cytosol] + H+ [cytosol] + Phosphate [cytosol] + Phosphatidylglycerol (ditetradecanoyl, n-C14:0) [periplasm]. Phosphatidylglycerol transport via ABC system (n-C14:0, periplasm), encoded by WP_020562210.1.
- ATP [cytosol] + H2O [cytosol] + Phosphatidylglycerol (ditetradec-7-enoyl, n-C14:1) [cytosol] => ADP [cytosol] + H+ [cytosol] + Phosphate [cytosol] + Phosphatidylglycerol (ditetradec-7-enoyl, n-C14:1) [periplasm]. Phosphatidylglycerol transport via ABC system (n-C14:1, periplasm), encoded by WP_020562210.1.
- ATP [cytosol] + H2O [cytosol] + Phosphatidylglycerol (dihexadecanoyl, n-C16:0) [cytosol] => ADP [cytosol] + H+ [cytosol] + Phosphate [cytosol] + Phosphatidylglycerol (dihexadecanoyl, n-C16:0) [periplasm]. Phosphatidylglycerol transport via ABC system (n-C16:0, periplasm), encoded by WP_020562210.1.
- ATP [cytosol] + H2O [cytosol] + Phosphatidylglycerol (dihexadec-9-enoyl, n-C16:1) [cytosol] => ADP [cytosol] + H+ [cytosol] + Phosphate [cytosol] + Phosphatidylglycerol (dihexadec-9-enoyl, n-C16:1) [periplasm]. Phosphatidylglycerol transport via ABC system (n-C16:1, periplasm), encoded by WP_020562210.1.
- ATP [cytosol] + H2O [cytosol] + Phosphatidylglycerol (dioctadecanoyl, n-C18:0) [cytosol] => ADP [cytosol] + H+ [cytosol] + Phosphate [cytosol] + Phosphatidylglycerol (dioctadecanoyl, n-C18:0) [periplasm]. Phosphatidylglycerol transport via ABC system (n-C18:0, periplasm), encoded by WP_020562210.1.
- ATP [cytosol] + H2O [cytosol] + Phosphatidylglycerol (dioctadec-11-enoyl, n-C18:1) [cytosol] => ADP [cytosol] + H+ [cytosol] + Phosphate [cytosol] + Phosphatidylglycerol (dioctadec-11-enoyl, n-C18:1) [periplasm]. Phosphatidylglycerol transport via ABC system (n-C18:1, periplasm), encoded by WP_020562210.1.
- ATP [cytosol] + H2O [cytosol] + Phosphatidylglycerophosphate (didodecanoyl, n-C12:0) [cytosol] => ADP [cytosol] + H+ [cytosol] + Phosphate [cytosol] + Phosphatidylglycerophosphate (didodecanoyl, n-C12:0) [periplasm]. Phosphatidylglycerophosphate transport via ABC system (n-C12:0, periplasm), encoded by WP_020562210.1 or WP_020563433.1.
- ATP [cytosol] + H2O [cytosol] + Phosphatidylglycerophosphate (ditetradecanoyl, n-C14:0) [cytosol] => ADP [cytosol] + H+ [cytosol] + Phosphate [cytosol] + Phosphatidylglycerophosphate (ditetradecanoyl, n-C14:0) [periplasm]. Phosphatidylglycerophosphate transport via ABC system (n-C14:0, periplasm), encoded by WP_020562210.1.
- ATP [cytosol] + H2O [cytosol] + Phosphatidylglycerophosphate (ditetradec-7-enoyl, n-C14:1) [cytosol] => ADP [cytosol] + H+ [cytosol] + Phosphate [cytosol] + Phosphatidylglycerophosphate (ditetradec-7-enoyl, n-C14:1) [periplasm]. Phosphatidylglycerophosphate transport via ABC system (n-C14:1, periplasm), encoded by WP_020562210.1.
- ATP [cytosol] + H2O [cytosol] + Phosphatidylglycerophosphate (dihexadecanoyl, n-C16:0) [cytosol] => ADP [cytosol] + H+ [cytosol] + Phosphate [cytosol] + Phosphatidylglycerophosphate (dihexadecanoyl, n-C16:0) [periplasm]. Phosphatidylglycerophosphate transport via ABC system (n-C16:0, periplasm), encoded by WP_020562210.1 or WP_020563433.1.
- ATP [cytosol] + H2O [cytosol] + Phosphatidylglycerophosphate (dihexadec-9-enoyl, n-C16:1) [cytosol] => ADP [cytosol] + H+ [cytosol] + Phosphate [cytosol] + Phosphatidylglycerophosphate (dihexadec-9-enoyl, n-C16:1) [periplasm]. Phosphatidylglycerophosphate transport via ABC system (n-C16:1, periplasm), encoded by WP_020562210.1 or WP_020563433.1.
- ATP [cytosol] + H2O [cytosol] + Phosphatidylglycerophosphate (dioctadecanoyl, n-C18:0) [cytosol] => ADP [cytosol] + H+ [cytosol] + Phosphate [cytosol] + Phosphatidylglycerophosphate (dioctadecanoyl, n-C18:0) [periplasm]. Phosphatidylglycerophosphate transport via ABC system (n-C18:0, periplasm), encoded by WP_020562210.1 or WP_020563433.1.
- ATP [cytosol] + H2O [cytosol] + Phosphatidylglycerophosphate (dioctadec-11-enoyl, n-C18:1) [cytosol] => ADP [cytosol] + H+ [cytosol] + Phosphate [cytosol] + Phosphatidylglycerophosphate (dioctadec-11-enoyl, n-C18:1) [periplasm]. Phosphatidylglycerophosphate transport via ABC system (n-C18:1, periplasm), encoded by WP_020562210.1 or WP_020563433.1.
- H2O [cytosol] + Diphosphate [cytosol] => 2 Phosphate [cytosol] + H+ [periplasm]. Inorganic diphosphatase (one proton translocation) (periplasm) (EC 3.6.1.1), encoded by WP_020564708.1.
- Sodium [periplasm] + Propionate (n-C3:0) [periplasm] => Sodium [cytosol] + Propionate (n-C3:0) [cytosol]. Na+/Propionate symporter (periplasm), no gene assigned.
- H+ [periplasm] + Phenylpropanoate [periplasm] <=> H+ [cytosol] + Phenylpropanoate [cytosol]. 3-phenylpropionate transport via proton symport, reversible (periplasm), encoded by WP_020562619.1.
- ATP [cytosol] + H2O [cytosol] + L-Prolinylglycine [periplasm] => ADP [cytosol] + H+ [cytosol] + Phosphate [cytosol] + L-Prolinylglycine [cytosol]. L-Prolinylglycine (Pro-Gly) transport via ABC system (periplasm), no gene assigned.
- ATP [cytosol] + H2O [cytosol] + D-Ribose [periplasm] => ADP [cytosol] + H+ [cytosol] + Phosphate [cytosol] + D-Ribose [cytosol]. D-ribose transport via ABC system (periplasm) (EC 3.6.3.17), encoded by WP_033412995.1.
- ATP [cytosol] + H2O [cytosol] + Salmochelin-S4 [cytosol] => ADP [cytosol] + H+ [cytosol] + Phosphate [cytosol] + Salmochelin-S4 [periplasm]. Salmochelin S4 transport via ABC system periplasm, no gene assigned.
- ATP [cytosol] + H2O [cytosol] + Sulfite [periplasm] => ADP [cytosol] + H+ [cytosol] + Phosphate [cytosol] + Sulfite [cytosol]. Sulfite transport via ABC system (periplasm), encoded by WP_020563918.1 and WP_020563919.1 and WP_020563920.1 and WP_020563921.1.
- ATP [cytosol] + H2O [cytosol] + Taurine [periplasm] => ADP [cytosol] + H+ [cytosol] + Phosphate [cytosol] + Taurine [cytosol]. Taurine transport via ABC system (periplasm) (EC 3.6.3.36), no gene assigned.
- H+ [periplasm] + 4-Hydroxybenzoate [periplasm] <=> 4-Hydroxybenzoate [cytosol] + H+ [cytosol]. UHBZ1t LPAREN pp RPAREN, encoded by WP_020562492.1.
- H+ [periplasm] + Arsenate [periplasm] <=> Arsenate [cytosol] + H+ [cytosol]. Arsenate reversible transport via symport (periplasm), encoded by WP_020565052.1.
- Arsenate [cytosol] + Sodium [periplasm] => Sodium [cytosol] + Arsenate [periplasm]. Arsenate transporter via sodium antiport (periplasm), encoded by WP_020562285.1.
- ATP [cytosol] + H2O [cytosol] + Chromate [periplasm] => ADP [cytosol] + H+ [cytosol] + Phosphate [cytosol] + Chromate [cytosol]. Chromate transport via ABC system (periplasm), encoded by WP_020563918.1 and WP_020563919.1 and WP_020563920.1 and WP_020563921.1.
- H+ [periplasm] + Chromate [cytosol] => H+ [cytosol] + Chromate [periplasm]. Chromate transport out via proton antiport (cytoplasm to periplasm), encoded by WP_020565004.1.
- ATP [cytosol] + H2O [cytosol] + L-Cysteine [periplasm] => ADP [cytosol] + L-Cysteine [cytosol] + H+ [cytosol] + Phosphate [cytosol]. L-cysteine uptake via ABC system (periplasm) (EC 3.6.3.21), no gene assigned.
- L-Cysteine [cytosol] => L-Cysteine [periplasm]. L-cysteine export via facilitated transport, encoded by WP_020565783.1.
- H+ [periplasm] + D Arabinose [periplasm] => H+ [cytosol] + D Arabinose [cytosol]. D-arabinose transport via proton symport (periplasm), encoded by WP_020562637.1.
- H+ [periplasm] + D Arabinose [cytosol] => H+ [cytosol] + D Arabinose [periplasm]. D-arabinose transport via proton antiport (periplasm), no gene assigned.
- H+ [cytosol] + Indole [cytosol] => H+ [periplasm] + Indole [periplasm]. Indole transport via proton symport, irreversible (periplasm), encoded by WP_020562681.1 or WP_020565096.1 or (WP_020562681.1 and WP_020562682.1) or (WP_020561916.1 and WP_020562681.1 and WP_020562682.1).
- H+ [periplasm] + Indole [periplasm] <=> H+ [cytosol] + Indole [cytosol]. Indole transport via proton symport, reversible (periplasm), no gene assigned.
- H+ [periplasm] + Melibiose [periplasm] => H+ [cytosol] + Melibiose [cytosol]. Melibiose transport in via symport (periplasm), encoded by WP_020563448.1.
- Melibiose [cytosol] + H+ [periplasm] => H+ [cytosol] + Melibiose [periplasm]. Melibiose transport in via antiport (periplasm), no gene assigned.

Subsystem: Transport, Inner Membrane